Protoporphyrin-IX biosynthesis in Neoundibacterium piscinae

Class: Porphyrin-containing compound metabolism. Proteins placed by automatic annotation (unreviewed entries).

Sub-pathway: 5-aminolevulinate from L-glutamyl-tRNA(Glu)
Step 1 of 2: glutamyl-tRNA reductase (EC 1.2.1.70). Genes: hemA (EJG51_014870, A0A6M4A6B9)
  (S)-4-amino-5-oxopentanoate + tRNA(Glu) + NADP(+) = L-glutamyl-tRNA(Glu) + NADPH + H(+) [RHEA:12344]
Step 2 of 2: glutamate-1-semialdehyde 2,1-aminomutase (EC 5.4.3.8). Genes: hemL (EJG51_017035, A0A6M4A8Z3)
  (S)-4-amino-5-oxopentanoate = 5-aminolevulinate [RHEA:14265]

Sub-pathway: coproporphyrinogen-III from 5-aminolevulinate
Step 1 of 4: porphobilinogen synthase (EC 4.2.1.24). Genes: hemB (EJG51_009295, A0A6M4A4C1)
  2 5-aminolevulinate = porphobilinogen + 2 H2O + H(+) [RHEA:24064]
Step 2 of 4: hydroxymethylbilane synthase (EC 2.5.1.61). Genes: hemC (EJG51_001620, A0A6M4A8R9)
  4 porphobilinogen + H2O = hydroxymethylbilane + 4 NH4(+) [RHEA:13185]
Step 3 of 4: uroporphyrinogen-III synthase (EC 4.2.1.75). Genes: EJG51_001625 (A0A6M4A0P0)
  hydroxymethylbilane = uroporphyrinogen III + H2O [RHEA:18965]
Step 4 of 4: uroporphyrinogen decarboxylase (EC 4.1.1.37). Genes: hemE (EJG51_011945, A0A6M4A4Z8)
  uroporphyrinogen III + 4 H(+) = coproporphyrinogen III + 4 CO2 [RHEA:19865]

Sub-pathway: protoporphyrinogen-IX from coproporphyrinogen-III (AdoMet route)
Step 1 of 1: coproporphyrinogen dehydrogenase (EC 1.3.98.3). Genes: hemN (EJG51_013410, A0A6M4A7Z3)
  coproporphyrinogen III + 2 S-adenosyl-L-methionine = protoporphyrinogen IX + 2 5'-deoxyadenosine + 2 L-methionine + 2 CO2 [RHEA:15425]

Sub-pathway: protoporphyrinogen-IX from coproporphyrinogen-III (O2 route)
Step 1 of 1: coproporphyrinogen oxidase (EC 1.3.3.3). Genes: hemF (EJG51_007445, A0A6M4A3P5)
  coproporphyrinogen III + O2 + 2 H(+) = protoporphyrinogen IX + 2 CO2 + 2 H2O [RHEA:18257]

Sub-pathway: protoporphyrin-IX from protoporphyrinogen-IX
Step 1 of 1. Genes: EJG51_017190 (A0A6M4A7W1)
  protoporphyrinogen IX + 3 A = protoporphyrin IX + 3 AH2 [RHEA:62000]
